A KEGG organism pathway
Organism: Geomonas diazotrophica (Prokaryotes > Bacteria > Thermodesulfobacteriota > Geomonas)
The steps and any description are KEGG's general ones. This genome's genes are matched to them by orthology.

[Genes]
* mfd (KP003_20505): transcription-repair coupling factor [K03723; EC 5.6.2.4]
* uvrA (KP003_20555): excinuclease ABC subunit UvrA [K03701]
* uvrB (KP003_20310): excinuclease ABC subunit UvrB [K03702]
* uvrC (KP003_19055): excinuclease ABC subunit UvrC [K03703]
* KP003_02825: ATP-dependent helicase [K03657; EC 5.6.2.4]
* KP003_20825: UvrD-helicase domain-containing protein [K03657; EC 5.6.2.4]
* polA (KP003_00565): DNA polymerase I [K02335; EC 2.7.7.7]
* KP003_02900: hypothetical protein [K01972; EC 6.5.1.2]
* ligA (KP003_12915): NAD-dependent DNA ligase LigA [K01972; EC 6.5.1.2]
* KP003_19490: ATP-dependent DNA helicase [K10844; EC 5.6.2.3]

This pathway is Nucleotide excision repair - Geomonas diazotrophica.
KEGG pathway gnt03420
Class: Genetic Information Processing > Replication and repair
